A KEGG organism pathway
Organism: Flammeovirga kamogawensis (Prokaryotes > Bacteria > Bacteroidota > Flammeovirga)
Derived from the reference map by orthology, which does not show that the pathway is active here.

## Reaction sequence 1
(1) Pyruvate + Thiamin diphosphate => 2-(alpha-Hydroxyethyl)thiamine diphosphate. Pyruvate + Thiamin diphosphate <=> 2-(alpha-Hydroxyethyl)thiamine diphosphate + CO2 (R00014, EC 1.2.4.1). Catalysed by pyruvate dehydrogenase E1 component subunit alpha: pdhA (KM029_11955); pyruvate dehydrogenase E1 component subunit beta: KM029_09680.
(2) 2-(alpha-Hydroxyethyl)thiamine diphosphate + Enzyme N6-(lipoyl)lysine <=> [Dihydrolipoyllysine-residue acetyltransferase] S-acetyldihydrolipoyllysine + Thiamin diphosphate (R03270, EC 1.2.4.1). Catalysed by pyruvate dehydrogenase E1 component subunit alpha: pdhA; pyruvate dehydrogenase E1 component subunit beta: KM029_09680.
(3) [Dihydrolipoyllysine-residue acetyltransferase] S-acetyldihydrolipoyllysine <=> Acetyl-CoA + Enzyme N6-(dihydrolipoyl)lysine. Acetyl-CoA + Enzyme N6-(dihydrolipoyl)lysine <=> CoA + [Dihydrolipoyllysine-residue acetyltransferase] S-acetyldihydrolipoyllysine (R02569, EC 2.3.1.12). Catalysed by pyruvate dehydrogenase E2 component (dihydrolipoyllysine-residue acetyltransferase): KM029_17180.
* Alternative to steps 1-3: Pyruvate => Acetyl-CoA. Pyruvate + CoA + NAD+ <=> Acetyl-CoA + CO2 + NADH + H+ (R00209, EC 1.2.1.104). Catalysed by pyruvate dehydrogenase E1 component subunit alpha: pdhA; pyruvate dehydrogenase E1 component subunit beta: KM029_09680; dihydrolipoyl dehydrogenase: lpdA (KM029_01410), lpdA (KM029_11225); pyruvate dehydrogenase E2 component (dihydrolipoyllysine-residue acetyltransferase): KM029_17180. Alternatively: 2 Reduced ferredoxin + Acetyl-CoA + CO2 + 2 H+ <=> 2 Oxidized ferredoxin + Pyruvate + CoA (R01196, EC 1.2.7.1). Catalysed by pyruvate-ferredoxin/flavodoxin oxidoreductase: KM029_23925. Alternatively: Pyruvate + CoA + Oxidized flavodoxin <=> Acetyl-CoA + CO2 + Reduced flavodoxin (R10866, EC 1.2.8.1). Catalysed by pyruvate-ferredoxin/flavodoxin oxidoreductase: KM029_23925.
(4) Enzyme N6-(dihydrolipoyl)lysine <=> Enzyme N6-(lipoyl)lysine. Enzyme N6-(dihydrolipoyl)lysine + NAD+ <=> Enzyme N6-(lipoyl)lysine + NADH + H+ (R07618, EC 1.8.1.4). Catalysed by dihydrolipoyl dehydrogenase: lpdA.

## Reaction sequence 2
(1) Acetyl-CoA <=> Acetyl phosphate. Acetyl-CoA + Orthophosphate <=> CoA + Acetyl phosphate (R00230, EC 2.3.1.8). Catalysed by phosphate acetyltransferase: pta (KM029_04180).
(2) Acetyl phosphate <=> Acetate. ATP + Acetate <=> ADP + Acetyl phosphate (R00315, EC 2.7.2.1). Catalysed by acetate kinase: KM029_04185, KM029_04770.

## Reaction sequence 3
(1) Phosphoenolpyruvate + CO2 => Oxaloacetate. Orthophosphate + Oxaloacetate <=> H2O + Phosphoenolpyruvate + CO2 (R00345, EC 4.1.1.31). Catalysed by phosphoenolpyruvate carboxylase: KM029_07795.
(2) Oxaloacetate <=> (S)-Malate. (S)-Malate + NAD+ <=> Oxaloacetate + NADH + H+ (R00342, EC 1.1.1.37). Catalysed by malate dehydrogenase: mdh (KM029_03295), KM029_20865.

## Further reactions
* (S)-Malate <=> Pyruvate + CO2. (S)-Malate + NADP+ <=> Pyruvate + CO2 + NADPH + H+ (R00216, EC 1.1.1.40). Catalysed by malate dehydrogenase (oxaloacetate-decarboxylating)(NADP+): KM029_06525.
* Phosphoenolpyruvate => Pyruvate. ATP + Pyruvate <=> ADP + Phosphoenolpyruvate (R00200, EC 2.7.1.40). Catalysed by pyruvate kinase: pyk (KM029_03465).
* Acetyl-CoA + Formate <=> Pyruvate. Acetyl-CoA + Formate <=> CoA + Pyruvate (R00212, EC 2.3.1.54). Catalysed by formate C-acetyltransferase: pflB (KM029_00870).
* Acetate <=> Acetyl adenylate. ATP + Acetate <=> Diphosphate + Acetyl adenylate (R00316, EC 6.2.1.1). Catalysed by acetyl-CoA synthetase: acs (KM029_01380).
* Acetyl adenylate <=> Acetyl-CoA. Acetyl adenylate + CoA <=> AMP + Acetyl-CoA (R00236, EC 6.2.1.1). Catalysed by acetyl-CoA synthetase: acs.
* Acetyl-CoA => Acetoacetyl-CoA. 2 Acetyl-CoA <=> CoA + Acetoacetyl-CoA (R00238, EC 2.3.1.9). Catalysed by acetyl-CoA C-acetyltransferase: KM029_00895.
* Acetyl-CoA => (S)-Malate. (S)-Malate + CoA <=> Acetyl-CoA + H2O + Glyoxylate (R00472, EC 2.3.3.9). Catalysed by malate synthase: aceB (KM029_02725).
* Acetyl-CoA => Malonyl-CoA. ATP + Acetyl-CoA + HCO3- <=> ADP + Orthophosphate + Malonyl-CoA (R00742, EC 6.4.1.2). Catalysed by acetyl-CoA carboxylase, biotin carboxylase subunit: accC (KM029_03520), KM029_17240; acetyl-CoA carboxylase carboxyl transferase subunit alpha: KM029_10190; acetyl-CoA carboxylase carboxyl transferase subunit beta: accD (KM029_08185); acetyl-CoA carboxylase biotin carboxyl carrier protein: accB (KM029_03525).
* Acetyl-CoA => alpha-Isopropylmalate. alpha-Isopropylmalate + CoA <=> Acetyl-CoA + 3-Methyl-2-oxobutanoic acid + H2O (R01213, EC 2.3.3.13). Catalysed by 2-isopropylmalate synthase: KM029_09170.
* (R)-Lactate <=> Pyruvate. (R)-Lactate + NAD+ <=> Pyruvate + NADH + H+ (R00704, EC 1.1.1.28). Catalysed by D-lactate dehydrogenase: KM029_05050.
* Oxaloacetate <=> Phosphoenolpyruvate. ATP + Oxaloacetate <=> ADP + Phosphoenolpyruvate + CO2 (R00341, EC 4.1.1.49). Catalysed by phosphoenolpyruvate carboxykinase (ATP): pckA (KM029_07460).
* Phosphoenolpyruvate => Pyruvate. Nucleoside triphosphate + Pyruvate <=> NDP + Phosphoenolpyruvate (R02320, EC 2.7.1.40). Catalysed by pyruvate kinase: pyk.
* Oxaloacetate => Pyruvate. Oxaloacetate + 2 Sodium cation <=> Pyruvate + CO2 + 2 Sodium cation (R12212, EC 7.2.4.2). Catalysed by carboxybiotin decarboxylase: KM029_04485.
* (S)-Malate <=> Fumarate. (S)-Malate <=> Fumarate + H2O (R01082, EC 4.2.1.2). Catalysed by fumarate hydratase, class I: KM029_13070.
* Ethanol <=> Acetaldehyde. Ethanol + NADP+ <=> Acetaldehyde + NADPH + H+ (R00746, EC 1.1.1.2). Catalysed by alcohol dehydrogenase (NADP+): KM029_07435.
* Acetaldehyde <=> Acetate. Acetaldehyde + NAD+ + H2O <=> Acetate + NADH + H+ (R00710, EC 1.2.1.3). Catalysed by aldehyde dehydrogenase (NAD+): KM029_12610.
* (R)-S-Lactoylglutathione => (R)-Lactate. (R)-S-Lactoylglutathione + H2O <=> Glutathione + (R)-Lactate (R01736, EC 3.1.2.6). Catalysed by hydroxyacylglutathione hydrolase: KM029_01130, KM029_03625.
* Methylglyoxal => Pyruvate. Methylglyoxal + NAD+ + H2O <=> Pyruvate + NADH + H+ (R00203, EC 1.2.1.22). Catalysed by lactaldehyde dehydrogenase / glycolaldehyde dehydrogenase: aldA (KM029_21050).
* Methylglyoxal <=> (S)-Lactaldehyde. (S)-Lactaldehyde + NADP+ <=> Methylglyoxal + NADPH + H+ (R02260, EC 1.1.1.283). Catalysed by methylglyoxal/glyoxal reductase: KM029_00675.
* (S)-Lactaldehyde => (S)-Lactate. (S)-Lactaldehyde + NAD+ + H2O <=> (S)-Lactate + NADH + H+ (R01446, EC 1.2.1.22). Catalysed by lactaldehyde dehydrogenase / glycolaldehyde dehydrogenase: aldA.
* Methylglyoxal => (R)-Lactate. (R)-Lactate <=> Methylglyoxal + H2O (R09796, EC 4.2.1.130). Catalysed by D-lactate dehydratase / protein deglycase: hchA (KM029_25905).
* (R)-S-Lactoylglutathione <=> Methylglyoxal. (R)-S-Lactoylglutathione <=> Glutathione + Methylglyoxal (R02530, EC 4.4.1.5). Catalysed by lactoylglutathione lyase: KM029_17395.

## Compounds on the reference map, across all species
Pyruvate; Acetyl-CoA; Acetate; Oxaloacetate; Succinate; Formate; Thiamin diphosphate; Phosphoenolpyruvate; Malonyl-CoA; Acetaldehyde; Fumarate; (S)-Malate; (S)-Lactate; Acetyl phosphate; (R)-Lactate; Acetoacetyl-CoA; (S)-Lactaldehyde; Ethanol; Methylglyoxal; (R)-Lactaldehyde; (R)-2-Hydroxybutane-1,2,4-tricarboxylate; (R)-2-Ethylmalate; alpha-Isopropylmalate; Acetylenedicarboxylate; (R)-S-Lactoylglutathione; 2-Hydroxyethylenedicarboxylate; 2-(alpha-Hydroxyethyl)thiamine diphosphate; Acetyl adenylate; 2-Propylmalate; Enzyme N6-(lipoyl)lysine; Enzyme N6-(dihydrolipoyl)lysine; [Dihydrolipoyllysine-residue acetyltransferase] S-acetyldihydrolipoyllysine

Name of this pathway: Pyruvate metabolism - Flammeovirga kamogawensis
KEGG pathway fka00620
Class: Metabolism > Carbohydrate metabolism

## Modules complete in this genome
* Phosphate acetyltransferase-acetate kinase pathway, acetyl-CoA => acetate (M00579)
* CAM (Crassulacean acid metabolism), dark (M00168)
* Pyruvate oxidation, pyruvate => acetyl-CoA (M00307)

## Related pathways
* Glycolysis / Gluconeogenesis; Citrate cycle (TCA cycle); Fatty acid biosynthesis; Alanine, aspartate and glutamate metabolism; Glycine, serine and threonine metabolism; Valine, leucine and isoleucine biosynthesis; Lysine biosynthesis; Glyoxylate and dicarboxylate metabolism; Propanoate metabolism; Butanoate metabolism; Nicotinate and nicotinamide metabolism
